EMBL GEMs Actinotalea ferrariae CF5 4: Fatty Acid Degradation
Organism: Actinotalea ferrariae CF5 4
3 reactions and 4 genes.
The model file names no subsystems; reactions are grouped by the subsystem or pathway that their identifiers have in BiGG, VMH, KEGG or MetaCyc, so a group may be only a fragment of its pathway.

reaction | equation | compartment | EC | gene rule | PMID
Acyl-CoA dehydrogenase (butanoyl-CoA) | Crotonoyl-CoA + H+ + NADH → Butanoyl-CoA + NAD+ | cytosol | 1.3.99.2 | WP_034223206.1 or WP_034224145.1 | -
Acyl-CoA dehydrogenase (hexanoyl-CoA) | H+ + Trans-Hex-2-enoyl-CoA + NADH → Hexanoyl-CoA (n-C6:0CoA) + NAD+ | cytosol | 1.3.1.44 | WP_034223206.1 | -
Fatty acid  CoA ligase  tetradecanoate | ATP + CoA + Tetradecanoate (n-C14:0) → AMP + Diphosphate + Tetradecanoyl-CoA (n-C14:0CoA) | cytosol | - | WP_052022456.1 or WP_081802618.1 | -

Genes: WP_034223206.1, WP_034224145.1, WP_052022456.1, WP_081802618.1